30147.t000161 targets
Ricinus communis, PlantRegMap

Method: promoter motif matches that lie in conserved elements or pass the FunTFBS conservation filter

Targets with a functional binding site (FunTFBS) (232):
29933.t000001, 29929.t000261, 29990.t000024, 30213.t000004, 30138.t000031, 29586.t000017, 30146.t000032, 30078.t000064, 30174.t000295, 29864.t000006, 29920.t000004, 29751.t000038, 29842.t000149, 29647.t000108, 29627.t000003, 30174.t000179, 30147.t000149, 30190.t000329, 29950.t000021, 30169.t000226, 29726.t000213, 30135.t000001, 28859.t000017, 30147.t000613, 30190.t000251,
29794.t000085, 29739.t000178, 27985.t000001, 29851.t000097, 29904.t000163, 29671.t000002, 29613.t000007, 30138.t000157, 29764.t000008, 30147.t000045, 27866.t000015, 30202.t000015, 29955.t000006, 29758.t000039, 30054.t000017, 30171.t000009, 29677.t000006, 29841.t000140, 28592.t000006, 30193.t000003, 30131.t000335, 29634.t000078, 29842.t000054, 29739.t000131, 30128.t000170,
30170.t000762, 30178.t000027, 30138.t000079, 28153.t000012, 28708.t000009, 29680.t000058, 28644.t000003, 29983.t000160, 29629.t000024, 29666.t000066, 29634.t000072, 30174.t000292, 30003.t000021, 29844.t000030, 29842.t000031, 29714.t000001, 29842.t000194, 29851.t000034, 29842.t000112, 30076.t000081, 29660.t000001, 29908.t000049, 30128.t000487, 29929.t000211, 29706.t000051,
29842.t000196, 29900.t000035, 29844.t000188, 27985.t000057, 29970.t000035, 29729.t000114, 29653.t000014, 29986.t000001, 29599.t000001, 29973.t000006, 29912.t000132, 29889.t000158, 29615.t000007, 29942.t000008, 30079.t000002, 29758.t000041, 29830.t000059, 30128.t000033, 29838.t000006, 29822.t000174, 29828.t000011, 28507.t000009, 30156.t000033, 29900.t000061, 29851.t000007,
27985.t000050, 29683.t000005, 29634.t000037, 30131.t000235, 29912.t000123, 29333.t000015, 29842.t000075, 29844.t000134, 30174.t000321, 28507.t000011, 29681.t000020, 30131.t000154, 30204.t000020, 29827.t000063, 28202.t000006, 28872.t000004, 29814.t000007, 29908.t000182, 29792.t000027, 29912.t000163, 30152.t000008, 28492.t000003, 30170.t000782, 30170.t000664, 29453.t000001,
29805.t000054, 30179.t000029, 29908.t000300, 29638.t000016, 29805.t000084, 30143.t000030, 29950.t000020, 27504.t000036, 30074.t000087, 29625.t000044, 30156.t000017, 30190.t000250, 30061.t000011, 30152.t000057, 29647.t000007, 29588.t000038, 28202.t000001, 29968.t000030, 30147.t000200, 27956.t000002, 29986.t000089, 29943.t000009, 29568.t000014, 30147.t000577, 29685.t000018,
29904.t000002, 29776.t000006, 29736.t000090, 29747.t000034, 29822.t000167, 29848.t000254, 30170.t000564, 29938.t000027, 29908.t000134, 28281.t000016, 29799.t000002, 30008.t000013, 29726.t000052, 30169.t000218, 30128.t000042, 28872.t000005, 28162.t000002, 30170.t000668, 30128.t000169, 29983.t000117, 29908.t000329, 30111.t000023, 30054.t000009, 29801.t000056, 29822.t000043,
30170.t000295, 27985.t000039, 29974.t000010, 29904.t000164, 29912.t000029, 30073.t000014, 30066.t000001, 29684.t000016, 28320.t000025, 29625.t000043, 29801.t000130, 29863.t000012, 29814.t000026, 29792.t000021, 30128.t000324, 29842.t000023, 29912.t000037, 29912.t000072, 30226.t000069, 29729.t000036, 30206.t000022, 30190.t000136, 29739.t000140, 30190.t000562, 30170.t000160,
30170.t000184, 30190.t000297, 30078.t000134, 30170.t000562, 30131.t000402, 29968.t000019, 29801.t000160, 29756.t000031, 30169.t000246, 29595.t000019, 29950.t000017, 29628.t000038, 29676.t000012, 29682.t000018, 29983.t000010, 30131.t000378, 29927.t000015, 30025.t000011, 30170.t000434, 29801.t000105, 29827.t000110, 29680.t000073, 30148.t000002, 30170.t000572, 29799.t000004,
30147.t000731, 29908.t000184, 30169.t000370, 28597.t000006, 30078.t000005, 29864.t000078, 29685.t000001

Targets with a motif in a conserved element (573):
27389.t000004, 27471.t000009, 27482.t000004, 27504.t000030, 27553.t000007, 27568.t000014, 27733.t000002, 27749.t000001, 27766.t000007, 27789.t000005, 27798.t000033, 27810.t000008, 27810.t000011, 27810.t000039, 27837.t000004, 27856.t000001, 27866.t000009, 27866.t000010, 27894.t000027, 27953.t000003, 27985.t000040, 28011.t000003, 28035.t000002, 28035.t000004, 28049.t000002,
28060.t000001, 28076.t000001, 28076.t000009, 28098.t000009, 28134.t000009, 28152.t000018, 28152.t000039, 28161.t000012, 28176.t000011, 28179.t000025, 28180.t000015, 28196.t000004, 28206.t000003, 28226.t000031, 28226.t000036, 28256.t000008, 28281.t000007, 28301.t000001, 28320.t000008, 28320.t000054, 28320.t000069, 28324.t000004, 28324.t000005, 28350.t000004, 28452.t000004,
28455.t000011, 28455.t000012, 28455.t000013, 28470.t000013, 28470.t000014, 28470.t000022, 28492.t000017, 28515.t000013, 28516.t000001, 28546.t000002, 28563.t000005, 28567.t000002, 28583.t000004, 28603.t000010, 28610.t000006, 28613.t000005, 28617.t000008, 28623.t000001, 28623.t000007, 28644.t000050, 28694.t000029, 28725.t000007, 28748.t000009, 28827.t000001, 28833.t000003,
28833.t000008, 28872.t000002, 28872.t000003, 28883.t000032, 29002.t000008, 29005.t000015, 29010.t000001, 29092.t000012, 29113.t000001, 29118.t000001, 29154.t000008, 29216.t000002, 29278.t000003, 29279.t000001, 29279.t000005, 29333.t000032, 29333.t000050, 29344.t000005, 29382.t000001, 29409.t000011, 29439.t000013, 29447.t000002, 29482.t000007, 29496.t000002, 29577.t000012,
29584.t000002, 29584.t000003, 29585.t000006, 29586.t000001, 29586.t000016, 29586.t000026, 29589.t000050, 29589.t000055, 29589.t000065, 29597.t000012, 29598.t000004, 29598.t000024, 29599.t000005, 29600.t000021, 29600.t000022, 29609.t000034, 29610.t000004, 29625.t000050, 29629.t000048, 29630.t000017, 29630.t000032, 29634.t000008, 29634.t000010, 29634.t000069, 29634.t000083,
29635.t000027, 29640.t000009, 29644.t000002, 29646.t000005, 29646.t000023, 29647.t000049, 29647.t000052, 29647.t000077, 29647.t000102, 29648.t000066, 29648.t000084, 29648.t000086, 29648.t000094, 29648.t000102, 29648.t000111, 29654.t000006, 29654.t000013, 29656.t000001, 29657.t000025, 29660.t000026, 29661.t000008, 29661.t000014, 29661.t000024, 29666.t000001, 29668.t000005,
29669.t000052, 29672.t000004, 29673.t000032, 29675.t000007, 29676.t000011, 29676.t000025, 29676.t000044, 29676.t000059, 29676.t000096, 29680.t000013, 29680.t000017, 29680.t000062, 29682.t000007, 29684.t000008, 29693.t000028, 29693.t000040, 29693.t000058, 29693.t000089, 29703.t000019, 29703.t000051, 29703.t000079, 29709.t000030, 29718.t000005, 29726.t000046, 29726.t000060,
29726.t000071, 29726.t000074, 29726.t000108, 29726.t000128, 29726.t000173, 29726.t000181, 29728.t000015, 29729.t000030, 29729.t000092, 29733.t000020, 29733.t000022, 29736.t000110, 29737.t000008, 29737.t000024, 29737.t000034, 29737.t000048, 29737.t000064, 29739.t000017, 29739.t000034, 29739.t000079, 29739.t000081, 29739.t000185, 29739.t000189, 29740.t000017, 29742.t000015,
29742.t000031, 29745.t000013, 29745.t000020, 29747.t000033, 29749.t000002, 29751.t000006, 29751.t000012, 29751.t000022, 29751.t000101, 29751.t000117, 29755.t000013, 29757.t000001, 29758.t000010, 29761.t000004, 29765.t000019, 29770.t000011, 29772.t000009, 29775.t000005, 29784.t000012, 29790.t000045, 29791.t000018, 29794.t000027, 29794.t000041, 29794.t000054, 29794.t000103,
29799.t000001, 29801.t000042, 29801.t000048, 29801.t000108, 29801.t000142, 29801.t000174, 29805.t000013, 29805.t000026, 29805.t000063, 29805.t000083, 29806.t000003, 29811.t000004, 29813.t000031, 29813.t000074, 29813.t000075, 29814.t000028, 29815.t000001, 29815.t000022, 29818.t000001, 29820.t000048, 29822.t000014, 29825.t000003, 29826.t000004, 29826.t000008, 29826.t000014,
29827.t000012, 29827.t000017, 29827.t000086, 29831.t000001, 29836.t000004, 29838.t000029, 29838.t000059, 29841.t000009, 29841.t000159, 29842.t000043, 29842.t000092, 29842.t000098, 29842.t000119, 29842.t000136, 29842.t000183, 29842.t000198, 29844.t000035, 29844.t000070, 29844.t000117, 29844.t000132, 29844.t000199, 29848.t000012, 29848.t000013, 29848.t000237, 29848.t000246,
29848.t000247, 29848.t000264, 29851.t000019, 29851.t000058, 29851.t000062, 29852.t000035, 29854.t000037, 29859.t000002, 29859.t000003, 29866.t000011, 29869.t000001, 29869.t000010, 29872.t000008, 29878.t000011, 29880.t000007, 29881.t000002, 29883.t000032, 29883.t000050, 29883.t000089, 29885.t000001, 29885.t000009, 29889.t000078, 29889.t000113, 29889.t000117, 29889.t000192,
29900.t000032, 29900.t000039, 29900.t000063, 29900.t000074, 29901.t000006, 29904.t000027, 29904.t000070, 29904.t000081, 29904.t000082, 29904.t000111, 29904.t000173, 29908.t000004, 29908.t000012, 29908.t000092, 29908.t000114, 29908.t000199, 29908.t000267, 29908.t000268, 29908.t000271, 29908.t000279, 29910.t000039, 29912.t000130, 29912.t000185, 29912.t000200, 29912.t000214,
29912.t000261, 29912.t000312, 29914.t000007, 29917.t000073, 29929.t000003, 29929.t000028, 29929.t000092, 29929.t000109, 29929.t000125, 29929.t000168, 29929.t000198, 29929.t000232, 29929.t000284, 29929.t000290, 29933.t000077, 29938.t000028, 29942.t000021, 29948.t000008, 29948.t000024, 29950.t000039, 29950.t000056, 29953.t000020, 29957.t000001, 29968.t000022, 29969.t000011,
29970.t000004, 29970.t000014, 29970.t000027, 29974.t000011, 29976.t000019, 29983.t000033, 29983.t000040, 29983.t000042, 29983.t000090, 29986.t000009, 29986.t000025, 29986.t000082, 29986.t000083, 29986.t000090, 29990.t000020, 29991.t000013, 29991.t000027, 30000.t000007, 30000.t000021, 30006.t000015, 30008.t000004, 30010.t000017, 30010.t000023, 30010.t000032, 30015.t000001,
30015.t000002, 30020.t000012, 30026.t000015, 30026.t000016, 30026.t000047, 30026.t000051, 30027.t000007, 30039.t000001, 30055.t000016, 30055.t000037, 30055.t000098, 30055.t000099, 30055.t000100, 30058.t000001, 30060.t000021, 30064.t000014, 30064.t000021, 30064.t000024, 30066.t000021, 30066.t000024, 30066.t000043, 30068.t000043, 30072.t000020, 30073.t000052, 30073.t000093,
30074.t000058, 30074.t000088, 30075.t000053, 30075.t000057, 30076.t000008, 30076.t000009, 30076.t000120, 30076.t000143, 30076.t000144, 30076.t000153, 30076.t000201, 30076.t000202, 30076.t000206, 30076.t000262, 30076.t000263, 30076.t000268, 30078.t000042, 30078.t000053, 30078.t000128, 30089.t000034, 30098.t000027, 30099.t000113, 30101.t000011, 30111.t000003, 30111.t000040,
30111.t000043, 30115.t000047, 30115.t000065, 30120.t000004, 30125.t000011, 30125.t000020, 30128.t000085, 30128.t000106, 30128.t000157, 30128.t000237, 30128.t000250, 30128.t000272, 30128.t000293, 30128.t000297, 30128.t000345, 30128.t000367, 30128.t000457, 30128.t000485, 30129.t000017, 30131.t000140, 30131.t000179, 30131.t000198, 30131.t000220, 30131.t000261, 30131.t000301,
30131.t000338, 30131.t000353, 30138.t000092, 30138.t000118, 30138.t000162, 30138.t000199, 30138.t000213, 30138.t000217, 30138.t000218, 30142.t000031, 30143.t000060, 30146.t000001, 30146.t000077, 30146.t000093, 30146.t000106, 30146.t000182, 30147.t000062, 30147.t000123, 30147.t000151, 30147.t000211, 30147.t000296, 30147.t000323, 30147.t000338, 30147.t000350, 30147.t000419,
30147.t000437, 30147.t000603, 30147.t000622, 30147.t000726, 30147.t000768, 30148.t000012, 30148.t000041, 30149.t000007, 30150.t000006, 30154.t000021, 30155.t000016, 30161.t000001, 30169.t000039, 30169.t000040, 30169.t000065, 30169.t000102, 30169.t000103, 30169.t000133, 30169.t000146, 30169.t000192, 30169.t000196, 30169.t000238, 30169.t000244, 30169.t000260, 30169.t000350,
30170.t000005, 30170.t000014, 30170.t000040, 30170.t000097, 30170.t000122, 30170.t000175, 30170.t000176, 30170.t000190, 30170.t000272, 30170.t000312, 30170.t000335, 30170.t000343, 30170.t000364, 30170.t000381, 30170.t000424, 30170.t000463, 30170.t000480, 30170.t000574, 30170.t000588, 30170.t000676, 30170.t000703, 30170.t000705, 30170.t000706, 30170.t000781, 30174.t000021,
30174.t000192, 30174.t000206, 30174.t000214, 30174.t000236, 30174.t000252, 30174.t000294, 30174.t000317, 30174.t000328, 30174.t000329, 30174.t000554, 30178.t000004, 30183.t000038, 30184.t000018, 30186.t000014, 30190.t000002, 30190.t000005, 30190.t000028, 30190.t000039, 30190.t000040, 30190.t000097, 30190.t000199, 30190.t000231, 30190.t000269, 30190.t000274, 30190.t000277,
30190.t000307, 30190.t000390, 30190.t000412, 30190.t000423, 30190.t000471, 30190.t000516, 30190.t000517, 30190.t000518, 30190.t000530, 30190.t000551, 30190.t000557, 30190.t000579, 30190.t000581, 30198.t000018, 30206.t000001, 30206.t000004, 30206.t000017, 30217.t000004, 30217.t000009, 30226.t000034, 30226.t000052, 41833.t000001, 42076.t000008
